MapMan bin: Cell wall organisation > cellulose > cellulose-hemicellulose network assembly
Species: Musa acuminata
Database: MapMan bin assignment (PLAZA 5.0)
Identifier: 21.1.2
Parent bin: Cell wall organisation > cellulose
Child terms with annotated genes: Cell wall organisation > cellulose > cellulose-hemicellulose network assembly > regulatory protein (CTL) (5); Cell wall organisation > cellulose > cellulose-hemicellulose network assembly > regulatory protein (COB) (10); Cell wall organisation > cellulose > cellulose-hemicellulose network assembly > regulatory protein (KOBITO) (3)

Cell wall organisation > cellulose > cellulose-hemicellulose network assembly > regulatory protein (CTL) (5):
Ma06_g38320, Ma06_g24760, Ma03_g06280, Ma07_g22290, Ma08_g24190

Cell wall organisation > cellulose > cellulose-hemicellulose network assembly > regulatory protein (COB) (10):
Ma01_g17900 Ma02_g00320 Ma02_g08170 Ma03_g22500 Ma04_g01360 Ma04_g03340 Ma04_g14410 Ma04_g33650 Ma04_g40050 Ma11_g14440

Cell wall organisation > cellulose > cellulose-hemicellulose network assembly > regulatory protein (KOBITO) (3):
Ma02_g11120, Ma06_g15470, Ma08_g28060
